# Arthrobacter sp. FW306-06-A

Carbohydrate-active enzymes of this genome, by CAZy family (locus or protein name [GenBank protein]).
Taxonomy ID: 2879621
Lineage: cellular organisms; Bacteria; Bacillati; Actinomycetota; Actinomycetes; Micrococcales; Micrococcaceae; Arthrobacter; unclassified Arthrobacter
Glycoside Hydrolases (GH) in 59 proteins; GlycosylTransferases (GT) in 43 proteins; Polysaccharide Lyases (PL) in 3 proteins; Carbohydrate Esterases (CE) in 7 proteins; Carbohydrate-Binding Modules (CBM) in 12 proteins

GH1 (3): LFT49_17865 [UKA70571.1]; LFT49_02305 [UKA71603.1]; LFT49_15120 [UKA73224.1]
GH2 (2): LFT49_20060 [UKA70978.1]; LFT49_19435 [UKA73272.1]
GH3 (3): LFT49_03870 [UKA73112.1]; LFT49_09690 [UKA72963.1]; LFT49_14705 [UKA73222.1]
GH4 (1): LFT49_14750 [UKA69999.1]
GH10 (2): LFT49_00350 [UKA71247.1]; LFT49_09680 [UKA72961.1]
GH13 (10): LFT49_20755 [UKA71105.1]; LFT49_14785 (TreY) [UKA70006.1]; LFT49_19070 [UKA70798.1]; LFT49_15395 [UKA70121.1]; LFT49_04385 [UKA71980.1]; LFT49_02470 [UKA71636.1]; LFT49_03165 [UKA71761.1]; LFT49_04335 (TreS) [UKA71973.1]; LFT49_04330 [UKA73116.1]; LFT49_01710 (TreS) [UKA71494.1]
GH15 (3): LFT49_17845 [UKA70567.1]; LFT49_21410 [UKA73357.1]; LFT49_09540 [UKA72934.1]
GH25 (1): LFT49_13765 [UKA69818.1]
GH26 (1): LFT49_05005 [UKA72092.1]
GH29 (1): LFT49_05210 [UKA72131.1]
GH32 (1): LFT49_19895 [UKA70950.1]
GH35 (1): LFT49_00525 [UKA71277.1]
GH36 (1): LFT49_17585 [UKA70519.1]
GH38 (1): LFT49_04695 [UKA72037.1]
GH42 (2): LFT49_17300 [UKA70473.1]; LFT49_17540 [UKA70514.1]
GH51 (2): LFT49_17605 [UKA70523.1]; LFT49_02225 [UKA71588.1]
GH55 (1): LFT49_02285 (fragment) [UKA71599.1]
GH65 (2): LFT49_13675 [UKA69801.1]; LFT49_02685 [UKA71679.1]
GH76 (1): LFT49_03710 [UKA71863.1]
GH77 (1): LFT49_02465 (MalQ) [UKA71635.1]
GH159 (1): LFT49_18955 [UKA70776.1]
GH176 (2): LFT49_03585 [UKA71839.1]; LFT49_00575 [UKA71287.1]
GH184 (4): LFT49_14370 [UKA69930.1]; LFT49_22580 [UKA73583.1]; LFT49_22185 [UKA73506.1]; LFT49_21810 [UKA73431.1]
GHnc (4): LFT49_19210 [UKA70822.1]; LFT49_06975 [UKA72469.1]; LFT49_03960 [UKA71906.1]; LFT49_09660 [UKA72957.1]
GHnc+CBM50 (1): LFT49_05090 [UKA72108.1]
GT2 (12): LFT49_13835 [UKA69832.1]; LFT49_10750 [UKA69265.1]; LFT49_13810 [UKA69827.1]; LFT49_16140 [UKA70256.1]; LFT49_13785 [UKA69822.1]; LFT49_13805 [UKA69826.1]; LFT49_18645 [UKA70716.1]; LFT49_13800 [UKA69825.1]; LFT49_13795 [UKA69824.1]; LFT49_13405 [UKA69752.1]; LFT49_03975 [UKA71909.1]; LFT49_00065 [UKA71195.1]
GT4 (11): LFT49_10515 (GlgA) [UKA69222.1]; LFT49_14755 (MshA) [UKA70000.1]; LFT49_11080 [UKA69328.1]; LFT49_16275 [UKA70282.1]; LFT49_16270 [UKA70281.1]; LFT49_20975 [UKA71148.1]; LFT49_03935 [UKA71902.1]; LFT49_06370 [UKA72357.1]; LFT49_02880 [UKA71713.1]; LFT49_07565 [UKA72576.1]; LFT49_03580 [UKA71838.1]
GT9 (3): LFT49_10575 [UKA69233.1]; LFT49_10570 [UKA69232.1]; LFT49_02870 [UKA71711.1]
GT20 (1): LFT49_04410 [UKA71985.1]
GT26 (2): LFT49_13410 [UKA69753.1]; LFT49_16295 [UKA73236.1]
GT28 (1): LFT49_08560 (MurG) [UKA72754.1]
GT35 (1): LFT49_04325 (GlgP) [UKA71972.1]
GT39 (1): LFT49_06940 [UKA72462.1]
GT51 (4): LFT49_16095 [UKA70247.1]; LFT49_17985 [UKA70593.1]; LFT49_17645 [UKA70531.1]; LFT49_21440 [UKA73362.1]
GT119 (3): LFT49_15970 (FtsW) [UKA70223.1]; LFT49_08555 (FtsW) [UKA72753.1]; LFT49_00130 [UKA71206.1]
GTnc (4): LFT49_16285 [UKA70283.1]; LFT49_02820 [UKA71701.1]; LFT49_02875 [UKA71712.1]; LFT49_06885 [UKA73138.1]
PL11 (2): LFT49_02505 [UKA71643.1]; LFT49_18440 [UKA73263.1]
PL26 (1): LFT49_18425 [UKA70675.1]
CE4 (2): LFT49_18430 [UKA70676.1]; LFT49_00360 [UKA71249.1]
CE7 (2): LFT49_17195 [UKA70453.1]; LFT49_09685 [UKA72962.1]
CE9 (1): LFT49_18495 [UKA70687.1]
CE12 (1): LFT49_17240 [UKA70462.1]
CE14 (1): LFT49_06780 (McA) [UKA72435.1]
CBM48+GH13 (5): LFT49_14790 (GlgX) [UKA70007.1]; LFT49_19690 (GlgX) [UKA70911.1]; LFT49_14780 (TreZ) [UKA70005.1]; LFT49_04305 (GlgX) [UKA71968.1]; LFT49_04340 [UKA71974.1]
CBM50 (4): LFT49_11445 [UKA69398.1]; LFT49_15555 [UKA70149.1]; LFT49_13890 [UKA69842.1]; LFT49_08045 [UKA72660.1]
CBM50+CBM50+CBM50+GH23 (1): LFT49_08480 [UKA72738.1]
CBM67+GH78 (1): LFT49_17270 [UKA70468.1]